Organism: Rathayibacter tritici. Proteins placed by automatic annotation (unreviewed entries).

Member: cytochrome-c oxidase (EC 7.1.1.9). Genes: A6122_1138 (A0A160KRM1)
  4 Fe(II)-[cytochrome c] + O2 + 8 H(+)(in) = 4 Fe(III)-[cytochrome c] + 2 H2O + 4 H(+)(out) [RHEA:11436]

Pathway: oxidative phosphorylation (energy metabolism) in Rathayibacter tritici.
